Asthma - Lutra lutra (Eurasian river otter)
KEGG pathway llv05310
Organism: Lutra lutra (Eurasian river otter) (Eukaryotes > Animals > Mammals > Carnivora)
Genes are placed on KEGG's reference pathway by orthology. The organism may not use every step.
Class: Human Diseases > Immune disease

Interactions and regulation (reference wiring, genes placed by orthology):
* Key: -> activation, -| inhibition, => induced expression, =| repressed expression, --- binding, -+- dissociation, ..> indirect effect, -/- lost interaction, ... state change.
* CD40LG -> CD40

Genes:
* TNF (125103142): tumor necrosis factor isoform X1 [K03156]
* CD40 (125109530): tumor necrosis factor receptor superfamily member 5-like isoform X1 [K03160]
* CD40LG (125092458): CD40 ligand isoform X1 [K03161]
* IL5 (125099755): interleukin-5 [K05428]
* IL4 (125100382): interleukin-4 [K05430]
* IL9 (125101163): interleukin 9 [K05432]
* IL13 (125100488): interleukin 13 [K05435]
* IL10 (125086446): interleukin-10 [K05443]
* 125101704: HLA class II histocompatibility antigen, DQ alpha 2 chain-like isoform X1 [K06752]
* 125101705: HLA class II histocompatibility antigen, DQ beta 1 chain-like isoform X1 [K06752]
* 125101706: SLA class II histocompatibility antigen, DQ haplotype D alpha chain-like isoform X1 [K06752]
* 125102650: HLA class II histocompatibility antigen, DM beta chain-like isoform X1 [K06752]
* 125102651: HLA class II histocompatibility antigen, DM alpha chain-like [K06752]
* 125103079: LOW QUALITY PROTEIN: HLA class II histocompatibility antigen, DP beta 1 chain-like [K06752]
* 125103096: HLA class II histocompatibility antigen, DO alpha chain-like [K06752]
* 125103134: RLA class II histocompatibility antigen, DP alpha-1 chain-like [K06752]
* 125103156: DLA class II histocompatibility antigen, DR-1 beta chain [K06752]
* 125103158: HLA class II histocompatibility antigen, DR alpha chain [K06752]
* 125103275: HLA class II histocompatibility antigen, DO beta chain-like [K06752]
* FCER1G (125085773): high affinity immunoglobulin epsilon receptor subunit gamma [K07983]
* FCER1A (125085951): high affinity immunoglobulin epsilon receptor subunit alpha [K08089]
* 125079096: high affinity immunoglobulin epsilon receptor subunit beta-like isoform X1 [K08090]
* 125079304: high affinity immunoglobulin epsilon receptor subunit beta-like isoform X1 [K08090]
* MS4A2 (125079606): high affinity immunoglobulin epsilon receptor subunit beta-like [K08090]
* PRG2 (125078969): bone marrow proteoglycan [K10786]
* EPX (125087782): eosinophil peroxidase [K10788; EC 1.11.1.7]
